Amino acids and related molecules in Acinetobacter tandoii DSM 14970 CIP 107469
Subsystem of EMBL GEMs Acinetobacter tandoii DSM 14970 CIP 107469, a genome-scale metabolic model of Acinetobacter tandoii DSM 14970 CIP 107469. It holds 3 reactions and 2 genes.
The model file names no subsystems; reactions are grouped by the subsystem or pathway that their identifiers have in BiGG, VMH, KEGG or MetaCyc, so a group may be only a fragment of its pathway.

reaction | equation | compartment | EC | gene rule | PMID
APATi: Tetrahydrodipicolinate acetyltransferase | Acetyl-CoA + H2O + 2,3,4,5-Tetrahydrodipicolinate -> CoA + N Acetyl L 2 amino 6 oxopimelate | cytosol | 2.3.1.-, 2.3.1.89 | - | -
APTA1i: Acetyl L L diaminopimelate aminotransferase | L-Glutamate + N Acetyl L 2 amino 6 oxopimelate -> 2-Oxoglutarate + N6 Acetyl LL 2 6 diaminopimelate | cytosol | - | WP_016167975.1 | -
ADPDA: N6 acetyl LL 2 6 diaminoheptanedioate amidohydrolase | H2O + N6 Acetyl LL 2 6 diaminopimelate <-> LL-2,6-Diaminoheptanedioate + Acetate | cytosol | - | WP_016167949.1 | -

Genes: WP_016167949.1, WP_016167975.1